Pyridoxal 5'-phosphate salvage in Klebsiella pneumoniae subsp. pneumoniae HS11286

Class: Cofactor metabolism. Proteins placed by automatic annotation (unreviewed entries).

Sub-pathway: pyridoxal 5'-phosphate from pyridoxal
Step 1 of 1: pyridoxal kinase (EC 2.7.1.35). Genes: pdxY (KPHS_29530, A0A0H3GUH0)
  pyridoxal + ATP = pyridoxal 5'-phosphate + ADP + H(+) [RHEA:10224]

Sub-pathway: pyridoxal 5'-phosphate from pyridoxine 5'-phosphate
Step 1 of 1: pyridoxal 5'-phosphate synthase (EC 1.4.3.5). Genes: pdxH (KPHS_29550, A0A0H3GQR1)
  pyridoxine 5'-phosphate + O2 = pyridoxal 5'-phosphate + H2O2 [RHEA:15149]
  pyridoxamine 5'-phosphate + O2 + H2O = pyridoxal 5'-phosphate + H2O2 + NH4(+) [RHEA:15817]
